Transport, extracellular in Xenorhabdus japonica DSM 16522
Subsystem of EMBL GEMs Xenorhabdus japonica DSM 16522, a genome-scale metabolic model of Xenorhabdus japonica DSM 16522. It holds 46 reactions and 37 genes.
The model file names no subsystems; reactions are grouped by the subsystem or pathway that their identifiers have in BiGG, VMH, KEGG or MetaCyc, so a group may be only a fragment of its pathway.

1. Acetaldehyde reversible transport
   Acetaldehyde [extracellular space] <-> Acetaldehyde [cytosol]
   Genes: none (spontaneous)

2. N-acetyl-D-mannosamine transport via PTS
   Phosphoenolpyruvate [cytosol] + N-Acetyl-D-mannosamine [extracellular space] -> N-Acetyl-D-mannosamine 6-phosphate [cytosol] + Pyruvate [cytosol]
   Genes: WP_092517404.1 and WP_092517407.1 and WP_092517519.1 and WP_092519056.1 and WP_092519057.1

3. Adenine transport in via proton symport
   Adenine [extracellular space] + H+ [extracellular space] -> Adenine [cytosol] + H+ [cytosol]
   Genes: WP_092520244.1

4. L alanine reversible transport via proton symport
   L-Alanine [extracellular space] + H+ [extracellular space] <-> L-Alanine [cytosol] + H+ [cytosol]
   Genes: WP_092517311.1 or WP_092520750.1

5. Alanine-Sodium symporter
   L-Alanine [extracellular space] + Sodium [extracellular space] -> L-Alanine [cytosol] + Sodium [cytosol]
   Genes: WP_092518986.1

6. L-asparate transport via proton symport (3 H)
   L-Aspartate [extracellular space] + 3 H+ [extracellular space] -> L-Aspartate [cytosol] + 3 H+ [cytosol]
   Genes: WP_092517258.1 or WP_092518704.1

7. Choline transport via proton symport
   Choline [extracellular space] + H+ [extracellular space] <-> Choline [cytosol] + H+ [cytosol]
   Genes: WP_092518743.1

8. CO2 transporter via diffusion
   CO2 [extracellular space] <-> CO2 [cytosol]
   Genes: none (spontaneous)

9. Deoxyadenosine transport in via proton symport
   Deoxyadenosine [extracellular space] + H+ [extracellular space] -> Deoxyadenosine [cytosol] + H+ [cytosol]
   Genes: WP_092517231.1 or WP_092519052.1

10. Deoxycytidine transport in via proton symport
   Deoxycytidine [extracellular space] + H+ [extracellular space] -> Deoxycytidine [cytosol] + H+ [cytosol]
   Genes: WP_092517231.1 or WP_092519052.1

11. D lactate transport via proton symport
   H+ [extracellular space] + D-Lactate [extracellular space] <-> H+ [cytosol] + D-Lactate [cytosol]
   Genes: WP_092521408.1

12. Deoxyuridine transport in via proton symport
   Deoxyuridine [extracellular space] + H+ [extracellular space] -> Deoxyuridine [cytosol] + H+ [cytosol]
   Genes: WP_092517231.1 or WP_092519052.1

13. Ethanolamine transport via diffusion  extracellular
   Ethanolamine [extracellular space] <-> Ethanolamine [cytosol]

14. Formate transport via diffusion
   Formate [extracellular space] <-> Formate [cytosol]
   Genes: WP_092518906.1

15. Fructose transport via PEP:Pyr PTS (f6p generating)
   Phosphoenolpyruvate [cytosol] + D-Fructose [extracellular space] -> D-Fructose 6-phosphate [cytosol] + Pyruvate [cytosol]
   Genes: WP_092517404.1 and WP_092517407.1 and WP_092517519.1 and WP_092519056.1 and WP_092519057.1

16. Fumarate transport via proton symport (3 H)
   Fumarate [extracellular space] + 3 H+ [extracellular space] -> Fumarate [cytosol] + 3 H+ [cytosol]
   Genes: WP_092517258.1 or WP_092518704.1

17. Glyceraldehyde facilitated diffusion
   D-Glyceraldehyde [extracellular space] <-> D-Glyceraldehyde [cytosol]
   Genes: WP_092520251.1

18. Glycolate transport via proton symport, reversible
   Glycolate [extracellular space] + H+ [extracellular space] <-> Glycolate [cytosol] + H+ [cytosol]
   Genes: WP_092521408.1

19. Glycerol transport via channel
   Glycerol [cytosol] <-> Glycerol [extracellular space]
   Genes: WP_092520251.1

20. Glycine reversible transport via proton symport
   Glycine [extracellular space] + H+ [extracellular space] <-> Glycine [cytosol] + H+ [cytosol]
   Genes: WP_092517311.1 or WP_092520750.1

21. Guanine reversible transport via proton symport
   Guanine [extracellular space] + H+ [extracellular space] -> Guanine [cytosol] + H+ [cytosol]
   Genes: WP_092520244.1

22. H2O transport via diffusion
   H2O [extracellular space] <-> H2O [cytosol]
   Genes: none (spontaneous)

23. H2St
   Hydrogen sulfide [extracellular space] <-> Hydrogen sulfide [cytosol]
   Genes: none (spontaneous)

24. Potassium reversible transport  via proton symport
   H+ [extracellular space] + Potassium [extracellular space] -> H+ [cytosol] + Potassium [cytosol]
   Genes: WP_092518143.1 or WP_092519725.1 or WP_092519896.1

25. L lactate reversible transport via proton symport
   H+ [extracellular space] + L-Lactate [extracellular space] <-> H+ [cytosol] + L-Lactate [cytosol]
   Genes: WP_092521408.1

26. L lysine reversible transport via proton symport
   H+ [extracellular space] + L-Lysine [extracellular space] -> H+ [cytosol] + L-Lysine [cytosol]
   Genes: WP_092519660.1

27. Malate transport via proton symport (3 H)
   3 H+ [extracellular space] + L-Malate [extracellular space] -> 3 H+ [cytosol] + L-Malate [cytosol]
   Genes: WP_092517258.1 or WP_092518704.1

28. Maltopentaose transport via ABC system
   ATP [cytosol] + H2O [cytosol] + Maltopentaose [extracellular space] -> ADP [cytosol] + H+ [cytosol] + Maltopentaose [cytosol] + Phosphate [cytosol]
   Genes: WP_092519804.1 and WP_092519805.1 and WP_092519806.1 and WP_092519807.1 and WP_092519808.1

29. Maltotetraose transport via ABC system, EC 3.6.3
   ATP [cytosol] + H2O [cytosol] + Maltotetraose [extracellular space] -> ADP [cytosol] + H+ [cytosol] + Maltotetraose [cytosol] + Phosphate [cytosol]
   Genes: WP_092519804.1 and WP_092519805.1 and WP_092519806.1 and WP_092519807.1 and WP_092519808.1

30. Mannose-6-phosphate transport via phosphate antiport
   2 Phosphate [cytosol] + D-Mannose 6-phosphate [extracellular space] -> D-Mannose 6-phosphate [cytosol] + 2 Phosphate [extracellular space]
   Genes: WP_092517378.1

31. Methanol diffusion
   Methanol [extracellular space] <-> Methanol [cytosol]

32. Sodium proton antiporter  HNA is 11
   Sodium [cytosol] + H+ [extracellular space] -> H+ [cytosol] + Sodium [extracellular space]
   Genes: WP_092516941.1 or WP_092519871.1

33. Sodium proton antiporter (H:NA is 1.5)
   2 Sodium [cytosol] + 3 H+ [extracellular space] -> 3 H+ [cytosol] + 2 Sodium [extracellular space]
   Genes: WP_092519386.1

34. Ammonia reversible transport
   Ammonium [extracellular space] <-> Ammonium [cytosol]
   Genes: none (spontaneous)

35. NMN permease
   NMN [extracellular space] -> NMN [cytosol]
   Genes: WP_092517984.1

36. O2 transport  diffusion
   O2 [extracellular space] <-> O2 [cytosol]
   Genes: none (spontaneous)

37. Phosphate reversible transport via symport
   H+ [extracellular space] + Phosphate [extracellular space] <-> H+ [cytosol] + Phosphate [cytosol]
   Genes: WP_092517792.1

38. Pantothenate sodium symporter
   Sodium [extracellular space] + (R)-Pantothenate [extracellular space] <-> Sodium [cytosol] + (R)-Pantothenate [cytosol]
   Genes: WP_092518369.1

39. Na+/Proline-L symporter
   Sodium [extracellular space] + L-Proline [extracellular space] -> Sodium [cytosol] + L-Proline [cytosol]
   Genes: WP_092519040.1

40. L-serine via sodium symport
   Sodium [extracellular space] + L-Serine [extracellular space] -> Sodium [cytosol] + L-Serine [cytosol]
   Genes: WP_092518209.1

41. SO4t4 2
   2 Sodium [extracellular space] + Sulfate [extracellular space] -> 2 Sodium [cytosol] + Sulfate [cytosol]
   Genes: WP_092518673.1

42. Spermidine transport out via proton antiport
   Spermidine [cytosol] + H+ [extracellular space] -> H+ [cytosol] + Spermidine [extracellular space]
   Genes: WP_092520007.1

43. Succintate transport via proton symport (3 H)
   3 H+ [extracellular space] + Succinate [extracellular space] -> 3 H+ [cytosol] + Succinate [cytosol]
   Genes: WP_092517258.1 or WP_092518704.1

44. L-threonine  via sodium symport
   Sodium [extracellular space] + L-Threonine [extracellular space] -> Sodium [cytosol] + L-Threonine [cytosol]
   Genes: WP_092518209.1

45. Urea transport via facilitate diffusion
   Urea [extracellular space] <-> Urea [cytosol]
   Genes: WP_092520251.1

46. Uridine transport in via proton symport
   H+ [extracellular space] + Uridine [extracellular space] -> H+ [cytosol] + Uridine [cytosol]
   Genes: WP_092517231.1 or WP_092519052.1